Organism: Arachis ipaensis

Inferred computationally, by protein orthology, from the curated rice pathway; names of forms and residue numbers follow that pathway's proteins.

Steps (the source gives no order; links and order are inferred where one step's product is used by another):

(1) (1->4)-beta-D-xylan [Golgi lumen]->(1->4)-beta-D-xylan (n+1) [Golgi lumen]
Equation: (1->4)-beta-D-xylan + UDP-Xyl => (1->4)-beta-D-xylan (n+1) + UDP
Location: Golgi lumen
Catalyst: glycotransferase family GT43, 1,4-beta-D-xylan synthase activity (EC 2.4.2.24)
Where:
  UDP-Xyl = UDP-alpha-D-xylose(2-)
  (1->4)-beta-D-xylan (n+1) = (1->4)-beta-D-xylan
  glycotransferase family GT43 = any of Araip.8195A, Homologues of Glycosyltransferase family OSGT43E (LOC_Os05g48600), Araip.Y41TM
  Homologues of Glycosyltransferase family OSGT43E (LOC_Os05g48600) = any of Araip.01SMR, Araip.1H31M
Next: step 2, step 3

(2) (1->4)-beta-D-xylan (n+1) [Golgi lumen]->glucuronoxylan [Golgi lumen]
Equation: (1->4)-beta-D-xylan (n+1) + UDP-GlcA => glucuronoxylan + UDP
Location: Golgi lumen
Catalyst: Homologues of GUX2 like (LOC_Os03g08600), glucuronoxylan glucuronosyltransferase activity
Where:
  UDP-GlcA = UDP-alpha-D-glucuronate(3-)
  Homologues of GUX2 like (LOC_Os03g08600) = any of Araip.CQ7YT, Araip.E7PK4

(3) (1->4)-beta-D-xylan (n+1) [Golgi lumen]->arabinoxylan [Golgi lumen]
Equation: (1->4)-beta-D-xylan (n+1) + UDP-L-arabinose => arabinoxylan + UDP
Location: Golgi lumen
Catalyst: Homologues of Glycosyltransferase XAX1 (LOC_Os02g22380), arabinosyltransferase activity
Where:
  Homologues of Glycosyltransferase XAX1 (LOC_Os02g22380) = any of Araip.8ES8W, Araip.T6MF5, Araip.EFT8Q

Members (9): Araip.01SMR, Araip.1H31M, Araip.8195A, Araip.8ES8W, Araip.CQ7YT, Araip.E7PK4, Araip.EFT8Q, Araip.T6MF5, Araip.Y41TM

Name of the pathway: Xylan biosynthesis
Plant Reactome R-AIP-5654909; GO: xylan biosynthetic process (GO:0045492)

Parent pathway: Carbohydrate metabolism